Organism: Actinokineospora UTMC 2448, genome GCF_024760565.1 (Actinomycetota); 5 of 5 orthologous groups of one pathway present.

- GcvP1, Glycine cleavage system protein P (pyridoxal-binding), N-terminal domain (COG0403; EC 1.4.4.2): Actkin_RS20265 (WP_189211084.1, 955 aa)
  N(6)-[(R)-lipoyl]-L-lysyl-[glycine-cleavage complex H protein] + glycine + H(+) = N(6)-[(R)-S(8)-aminomethyldihydrolipoyl]-L-lysyl-[glycine-cleavage complex H protein] + CO2
- GcvP2, Glycine cleavage system protein P (pyridoxal-binding), C-terminal domain (COG1003; EC 1.4.4.2): Actkin_RS20265 (WP_189211084.1, 955 aa)
  N(6)-[(R)-lipoyl]-L-lysyl-[glycine-cleavage complex H protein] + glycine + H(+) = N(6)-[(R)-S(8)-aminomethyldihydrolipoyl]-L-lysyl-[glycine-cleavage complex H protein] + CO2
- GcvT, Glycine cleavage system protein T (aminomethyltransferase) (COG0404; EC 2.1.2.10): Actkin_RS01935 (WP_189208705.1, 351 aa), Actkin_RS22655 (WP_258904192.1, 358 aa)
  N(6)-[(R)-S(8)-aminomethyldihydrolipoyl]-L-lysyl-[protein] + (6S)-5,6,7,8-tetrahydrofolate = N(6)-[(R)-dihydrolipoyl]-L-lysyl-[protein] + (6R)-5,10-methylene-5,6,7,8-tetrahydrofolate + NH4(+)
- GcvH, Glycine cleavage system protein H (lipoate-binding) (COG0509): Actkin_RS22650 (WP_189211415.1, 126 aa)
- Lpd, Dihydrolipoyl dehydrogenase (COG1249; EC 1.8.1.4): Actkin_RS03165 (WP_229786453.1, 448 aa), Actkin_RS07740 (WP_258906510.1, 458 aa), Actkin_RS22610 (WP_258904185.1, 465 aa), Actkin_RS24240 (WP_258904380.1, 455 aa), Actkin_RS28320 (WP_189209730.1, 467 aa)
  N(6)-[(R)-dihydrolipoyl]-L-lysyl-[protein] + NAD(+) = N(6)-[(R)-lipoyl]-L-lysyl-[protein] + NADH + H(+)

Pathway or system: Glycine cleavage.
